MapMan bin: Protein modification > phosphorylation > protein serine/threonine phosphatase superfamily > PPP Fe-Zn-dependent phosphatase families > PP2A-class  phosphatase complexes > regulatory component B2
Species: Punica granatum
Database: MapMan bin assignment (PLAZA 5.0)
Identifier: 18.4.25.1.2.4
Parent bin: Protein modification > phosphorylation > protein serine/threonine phosphatase superfamily > PPP Fe-Zn-dependent phosphatase families > PP2A-class  phosphatase complexes

Genes assigned to this bin (3):
- PGR004G2200
- PGR142G0417
- PGR142G1277
